# Protein homeostasis > protein quality control > smallHsp holdase chaperone activities > class-M-I protein

Organism: Cenchrus purpureus
Source: MapMan bin assignment (PLAZA 5.0)

Genes assigned to this bin (3):
- GWHGAORA025332
- GWHGAORA065268
- GWHGAORA060807

Identifier: 19.1.8.8
Parent bin: Protein homeostasis > protein quality control > smallHsp holdase chaperone activities
